Bordetella bronchiseptica NCTC10543
===================================

Carbohydrate-active enzymes of this genome, by CAZy family (locus or protein name [GenBank protein]).
Taxonomy ID: 518
Lineage: cellular organisms; Bacteria; Pseudomonadati; Pseudomonadota; Betaproteobacteria; Burkholderiales; Alcaligenaceae; Bordetella
Glycoside Hydrolases (GH) in 19 proteins; GlycosylTransferases (GT) in 39 proteins; Carbohydrate Esterases (CE) in 3 proteins; Carbohydrate-Binding Modules (CBM) in 8 proteins

GH3
  NCTC10543_02966 (NagZ) [VEF43390.1]
GH13
  NCTC10543_02477 (TreS) [VEF42452.1]
  NCTC10543_02476 (Glge2) [VEF42450.1]
GH23
  NCTC10543_04630 (Slt_2) [VEF45806.1]
  NCTC10543_03456 (Slt_1) [VEF44330.1]
GH23+CBM50+CBM50
  NCTC10543_00714 (MltD) [VEF39809.1]
GH31
  NCTC10543_00832 (YicI) [VEF39919.1]
GH73
  NCTC10543_02182 (FlgJ) [VEF41871.1]
GH77
  NCTC10543_02481 (MalQ) [VEF42461.1]
GH102
  NCTC10543_00373 (MltA) [VEF39471.1]
GH103
  NCTC10543_01444 (Mltb_2) [VEF40519.1]
  NCTC10543_01389 (Mltb_1) [VEF40465.1]
GHnc
  NCTC10543_03032 [VEF43506.1]
  NCTC10543_00484 [VEF39581.1]
  NCTC10543_02250 (YceG) [VEF42006.1]
GT1
  NCTC10543_04344 [VEF45522.1]
GT2
  NCTC10543_00967 (KfoC) [VEF40052.1]
  NCTC10543_03111 (PgaC) [VEF43659.1]
  NCTC10543_00727 (YfdH) [VEF39821.1]
  NCTC10543_01507 [VEF40621.1]
  NCTC10543_02546 (HyaD) [VEF42585.1]
GT4
  NCTC10543_04617 (Pimb_2) [VEF45793.1]
  NCTC10543_03965 (Msha_2) [VEF45147.1]
  NCTC10543_04685 (Pimb_3) [VEF45861.1]
  NCTC10543_01511 (RfaG) [VEF40628.1]
  NCTC10543_04682 [VEF45858.1]
  NCTC10543_04698 [VEF45874.1]
  NCTC10543_04689 [VEF45865.1]
  NCTC10543_03964 (Glga_2) [VEF45146.1]
  NCTC10543_03968 (MfpsA) [VEF45150.1]
  NCTC10543_01508 [VEF40622.1]
  NCTC10543_04638 (Mgta_2) [VEF45814.1]
  NCTC10543_00180 (Msha_1) [VEF39278.1]
  NCTC10543_01505 (CotsA) [VEF40617.1]
  NCTC10543_02542 (Pimb_1) [VEF42577.1]
  NCTC10543_03966 (TagE) [VEF45148.1]
  NCTC10543_04747 (Pimb_4) [VEF45922.1]
GT5
  NCTC10543_02475 (Glga_1) [VEF42448.1]
GT9
  NCTC10543_04677 (RfaC) [VEF45853.1]
  NCTC10543_01514 (RfaF) [VEF40634.1]
GT19
  NCTC10543_02232 (LpxB) [VEF41970.1]
GT28
  NCTC10543_00806 (MurG) [VEF39893.1]
GT30
  NCTC10543_04676 (WaaA) [VEF45852.1]
GT51
  NCTC10543_02711 (Mrca_1) [VEF42901.1]
  NCTC10543_01685 (Pbpd_2) [VEF40943.1]
  NCTC10543_00597 (Pbpd_1) [VEF39693.1]
  NCTC10543_04763 (Mrca_2) [VEF45938.1]
GT104
  NCTC10543_03036 [VEF43514.1]
GT107+GT107
  NCTC10543_02537 [VEF42567.1]
GT119
  NCTC10543_00805 (FtsW) [VEF39892.1]
  NCTC10543_00471 (MrdB) [VEF39568.1]
GT121
  NCTC10543_01090 (RfaL) [VEF40172.1]
GTnc
  NCTC10543_04703 [VEF45879.1]
  NCTC10543_01089 [VEF40171.1]
CE4
  NCTC10543_04149 [VEF45329.1]
CE4+GH153
  NCTC10543_03110 (PgaB) [VEF43657.1]
CE11
  NCTC10543_00812 (LpxC) [VEF39899.1]
CBM48+GH13
  NCTC10543_02478 (GlgB) [VEF42454.1]
  NCTC10543_02479 (GlgX) [VEF42457.1]
  NCTC10543_02480 (TreZ) [VEF42459.1]
CBM50
  NCTC10543_04331 (YgaU) [VEF45510.1]
  NCTC10543_02632 (Nlpd_1) [VEF42752.1]
  NCTC10543_04815 [VEF45989.1]
  NCTC10543_03538 (Nlpd_2) [VEF44480.1]